Translation factors in Bremerella volcania Pan97

Genome GCF_007748115.1 (Planctomycetota); 11 of 21 orthologous groups present.

- TufA, Translation elongation factor EF-Tu, a GTPase (COG0050): Pan97_RS23435 (WP_144976845.1, 398 aa)
- Pth, Peptidyl-tRNA hydrolase (COG0193; EC 3.1.1.29): Pan97_RS21580 (WP_144976234.1, 186 aa)
- PrfA, Protein chain release factor RF1 (COG0216): Pan97_RS06770 (WP_144971359.1, 358 aa)
- Efp, Translation elongation factor P (EF-P)/translation initiation factor 5A (eIF-5A) (COG0231): Pan97_RS00750 (WP_241676347.1, 188 aa)
- Tsf, Translation elongation factor EF-Ts (COG0264): Pan97_RS04250 (WP_144970903.1, 240 aa), Pan97_RS21100 (WP_144976071.1, 287 aa)
- InfC, Translation initiation factor IF-3 (COG0290): Pan97_RS21730 (WP_144976281.1, 180 aa)
- InfA, Translation initiation factor IF-1 (COG0361): Pan97_RS25785 (WP_105331308.1, 73 aa)
- FusA, Translation elongation factor EF-G, a GTPase (COG0480): Pan97_RS07400 (WP_144971472.1, 697 aa), Pan97_RS22235 (WP_144976453.1, 697 aa), Pan97_RS23375 (WP_144976827.1, 692 aa)
- InfB, Translation initiation factor IF-2, a GTPase (COG0532): Pan97_RS08450 (WP_144971660.1, 971 aa)
- PrfB, Protein chain release factor PrfB (COG1186): Pan97_RS09560 (WP_144971961.1, 146 aa), Pan97_RS15455 (WP_144974037.1, 171 aa)
- eRF1, Peptide chain release factor 1 (eRF1) (COG1503): Pan97_RS08595 (WP_144971686.1, 387 aa)
Not found in this genome: SUI1 (COG0023), SUI2 (COG1093), GCD2 (COG1184), GCD7 (COG1601), TIF6 (COG1976), EFB1 (COG2092), SelB (COG3276), PrfC (COG4108), TEF1 (COG5256), GCD11 (COG5257)
